3-deoxy-D-manno-octulosonate biosynthesis in Algoriphagus alkaliphilus

Class: Carbohydrate biosynthesis. Proteins placed by automatic annotation (unreviewed entries).

Sub-pathway: 3-deoxy-D-manno-octulosonate from D-ribulose 5-phosphate
Step 2 of 3: 3-deoxy-8-phosphooctulonate synthase (EC 2.5.1.55). Genes: kdsA (SAMN03080617_01399, A0A1G5WXY5)
  D-arabinose 5-phosphate + phosphoenolpyruvate + H2O = 3-deoxy-alpha-D-manno-2-octulosonate-8-phosphate + phosphate [RHEA:14053]
